Phenylalanine, tyrosine and tryptophan biosynthesis - Geminocystis sp. NIES-3708
KEGG pathway gee00400
Organism: Geminocystis sp. NIES-3708 (Prokaryotes > Bacteria > Cyanobacteriota > Geminocystis)
The steps and any description are KEGG's general ones. This genome's genes are matched to them by orthology.
Class: Metabolism > Amino acid metabolism

Tryptophan biosynthesis, chorismate => tryptophan (module M00023, complete in this genome)
1) Chorismate => Anthranilate. Chorismate + Ammonia <=> Anthranilate + Pyruvate + H2O (R00985, EC 4.1.3.27). Catalysed by anthranilate synthase component I: GM3708_1236; anthranilate synthase component II: GM3708_2112. Alternatively: Chorismate + L-Glutamine <=> Anthranilate + Pyruvate + L-Glutamate (R00986, EC 4.1.3.27). Catalysed by anthranilate synthase component I: GM3708_1236; anthranilate synthase component II: GM3708_2112.
2) Anthranilate <=> N-(5-Phospho-D-ribosyl)anthranilate. N-(5-Phospho-D-ribosyl)anthranilate + Diphosphate <=> Anthranilate + 5-Phospho-alpha-D-ribose 1-diphosphate (R01073, EC 2.4.2.18). Catalysed by anthranilate phosphoribosyltransferase: GM3708_856.
3) N-(5-Phospho-D-ribosyl)anthranilate <=> 1-(2-Carboxyphenylamino)-1-deoxy-D-ribulose 5-phosphate (R03509, EC 5.3.1.24). Catalysed by phosphoribosylanthranilate isomerase: GM3708_2833.
4) 1-(2-Carboxyphenylamino)-1-deoxy-D-ribulose 5-phosphate <=> Indoleglycerol phosphate. 1-(2-Carboxyphenylamino)-1-deoxy-D-ribulose 5-phosphate <=> Indoleglycerol phosphate + CO2 + H2O (R03508, EC 4.1.1.48). Catalysed by indole-3-glycerol phosphate synthase: GM3708_1347.
5) Indoleglycerol phosphate <=> L-Tryptophan. L-Serine + Indoleglycerol phosphate <=> L-Tryptophan + D-Glyceraldehyde 3-phosphate + H2O (R02722, EC 4.2.1.20). Catalysed by tryptophan synthase alpha chain: GM3708_2100; tryptophan synthase beta chain: GM3708_3036.

Shikimate pathway, phosphoenolpyruvate + erythrose-4P => chorismate (module M00022, partly present)
1) Phosphoenolpyruvate + D-Erythrose 4-phosphate => 2-Dehydro-3-deoxy-D-arabino-heptonate 7-phosphate. Phosphoenolpyruvate + D-Erythrose 4-phosphate + H2O <=> 2-Dehydro-3-deoxy-D-arabino-heptonate 7-phosphate + Orthophosphate (R01826, EC 2.5.1.54). Catalysed by 3-deoxy-7-phosphoheptulonate synthase: GM3708_44.
2) 2-Dehydro-3-deoxy-D-arabino-heptonate 7-phosphate => 3-Dehydroquinate. 2-Dehydro-3-deoxy-D-arabino-heptonate 7-phosphate <=> 3-Dehydroquinate + Orthophosphate (R03083, EC 4.2.3.4). Catalysed by 3-dehydroquinate synthase: GM3708_711.
3) 3-Dehydroquinate <=> 3-Dehydroshikimate. 3-Dehydroquinate <=> 3-Dehydroshikimate + H2O (R03084, EC 4.2.1.10). Catalysed by 3-dehydroquinate dehydratase II: GM3708_186.
4) 3-Dehydroshikimate <=> Shikimate. Reaction R02413. No gene is listed for this step.
5) Shikimate => Shikimate 3-phosphate. ATP + Shikimate <=> ADP + Shikimate 3-phosphate (R02412, EC 2.7.1.71). Catalysed by shikimate kinase: GM3708_925.
6) Shikimate 3-phosphate <=> 5-O-(1-Carboxyvinyl)-3-phosphoshikimate. Phosphoenolpyruvate + Shikimate 3-phosphate <=> Orthophosphate + 5-O-(1-Carboxyvinyl)-3-phosphoshikimate (R03460, EC 2.5.1.19). Catalysed by 3-phosphoshikimate 1-carboxyvinyltransferase: GM3708_2501.
7) 5-O-(1-Carboxyvinyl)-3-phosphoshikimate => Chorismate. 5-O-(1-Carboxyvinyl)-3-phosphoshikimate <=> Chorismate + Orthophosphate (R01714, EC 4.2.3.5). Catalysed by chorismate synthase: GM3708_3100.

Phenylalanine biosynthesis, chorismate => phenylpyruvate => phenylalanine (module M00024, partly present)
1) Chorismate <=> Prephenate (R01715, EC 5.4.99.5). Catalysed by chorismate mutase: GM3708_74.
2) Prephenate => Phenylpyruvate. Prephenate <=> Phenylpyruvate + H2O + CO2 (R01373, EC 4.2.1.51). Catalysed by prephenate dehydratase: GM3708_1381.
3) Phenylpyruvate <=> L-Phenylalanine. L-Phenylalanine + 2-Oxoglutarate <=> Phenylpyruvate + L-Glutamate (R00694, EC 2.6.1.1, 2.6.1.9). Catalysed by aspartate aminotransferase: GM3708_2431; histidinol-phosphate aminotransferase: GM3708_3123.

Further reactions
3-(4-Hydroxyphenyl)pyruvate <=> L-Tyrosine. L-Tyrosine + 2-Oxoglutarate <=> 3-(4-Hydroxyphenyl)pyruvate + L-Glutamate (R00734, EC 2.6.1.1, 2.6.1.9). Catalysed by aspartate aminotransferase: GM3708_2431; histidinol-phosphate aminotransferase: GM3708_3123.
L-Arogenate => L-Tyrosine. L-Arogenate + NADP+ <=> L-Tyrosine + CO2 + NADPH + H+ (R00733, EC 1.3.1.78). Catalysed by arogenate dehydrogenase (NADP+): GM3708_1698.
L-Arogenate => L-Phenylalanine. L-Arogenate <=> L-Phenylalanine + H2O + CO2 (R00691, EC 4.2.1.51). Catalysed by prephenate dehydratase: GM3708_1381.
Indoleglycerol phosphate <=> Indole. Indoleglycerol phosphate <=> Indole + D-Glyceraldehyde 3-phosphate (R02340, EC 4.2.1.20). Catalysed by tryptophan synthase alpha chain: GM3708_2100; tryptophan synthase beta chain: GM3708_3036.
Indole => L-Tryptophan. L-Serine + Indole <=> L-Tryptophan + H2O (R00674, EC 4.2.1.20). Catalysed by tryptophan synthase alpha chain: GM3708_2100; tryptophan synthase beta chain: GM3708_3036.

Modules complete in this genome
Tryptophan biosynthesis, chorismate => tryptophan (M00023)
